MapMan bin: RNA biosynthesis > RNA polymerase I-dependent transcription > TFIf basal transcription factor heterodimer
Species: Trifolium pratense
Database: MapMan bin assignment (PLAZA 5.0)
Identifier: 15.2.5
Parent bin: RNA biosynthesis > RNA polymerase I-dependent transcription
Child terms with annotated genes: RNA biosynthesis > RNA polymerase I-dependent transcription > TFIf basal transcription factor heterodimer > small subunit (1); RNA biosynthesis > RNA polymerase I-dependent transcription > TFIf basal transcription factor heterodimer > large subunit (3)

RNA biosynthesis > RNA polymerase I-dependent transcription > TFIf basal transcription factor heterodimer > small subunit (1):
TPR.G16445

RNA biosynthesis > RNA polymerase I-dependent transcription > TFIf basal transcription factor heterodimer > large subunit (3):
- TPR.G16496
- TPR.G16505
- TPR.G13789
